EMBL GEMs Mycobacterium cosmeticum DSM 44829: Transport, Outer Membrane Porin
Organism: Mycobacterium cosmeticum DSM 44829
48 reactions and 1 gene.
The model file names no subsystems; reactions are grouped by the subsystem or pathway that their identifiers have in BiGG, VMH, KEGG or MetaCyc, so a group may be only a fragment of its pathway.

- 3 Hydroxyphenylacetic acid [extracellular space] ⇌ 3 Hydroxyphenylacetic acid [periplasm]. 3 hydroxyphenylacetic acid transport via diffusion extracellular to periplasm, encoded by WP_036396399.1.
- 2-Oxoglutarate [extracellular space] ⇌ 2-Oxoglutarate [periplasm]. Alpha-ketoglutarate transport via diffusion (extracellular to periplasm), no gene assigned.
- Allantoin [extracellular space] ⇌ Allantoin [periplasm]. Allantoin transport via diffusion (extracellular to periplasm), no gene assigned.
- N-Acetyl-D-glucosamine(anhydrous)N-Acetylmuramic acid [extracellular space] ⇌ N-Acetyl-D-glucosamine(anhydrous)N-Acetylmuramic acid [periplasm]. GlcNAc-anhMurNAc transport via diffusion (extracellular to periplasm), no gene assigned.
- L-Aspartate [extracellular space] ⇌ L-Aspartate [periplasm]. L-aspartate transport via diffusion (extracellular to periplasm), no gene assigned.
- Butanesulfonate [extracellular space] ⇌ Butanesulfonate [periplasm]. Butanesulfonate transport via diffusion (extracellular to periplasm), no gene assigned.
- Calcium [extracellular space] ⇌ Calcium [periplasm]. Calcium (Ca+2) transport via diffusion (extracellular to periplasm) (EC 3.6.3.8), no gene assigned.
- Cadmium [extracellular space] ⇌ Cadmium [periplasm]. Cadmium (Cd+2) transport via diffusion (extracellular to periplasm), no gene assigned.
- Cys-Gly [extracellular space] ⇌ Cys-Gly [periplasm]. L-Cysteinylglycine transport via diffusion (extracellular to periplasm), no gene assigned.
- Chloride [extracellular space] ⇌ Chloride [periplasm]. Chloride (Cl-1) transport via diffusion (extracellular to periplasm), no gene assigned.
- Co2+ [extracellular space] ⇌ Co2+ [periplasm]. Cobalt (Co+2) transport via diffusion (extracellular to periplasm), no gene assigned.
- L-Carnitine [extracellular space] ⇌ L-Carnitine [periplasm]. L-carnitine transport via diffusion (extracellular to periplasm), no gene assigned.
- L-Cysteine [extracellular space] ⇌ L-Cysteine [periplasm]. L-cysteine transport via diffusion (extracellular to periplasm), no gene assigned.
- D Arabinose [extracellular space] ⇌ D Arabinose [periplasm]. D-arabinose transport via diffusion (extracellular to periplasm), encoded by WP_036396399.1.
- Decanoate (n-C10:0) [extracellular space] ⇌ Decanoate (n-C10:0) [periplasm]. Decanoate transport via diffusion (extracellular to periplasm), no gene assigned.
- Ethanesulfonate [extracellular space] ⇌ Ethanesulfonate [periplasm]. Ethanesulfonate transport via diffusion (extracellular to periplasm), no gene assigned.
- D-Fructose [extracellular space] ⇌ D-Fructose [periplasm]. D-fructose transport via diffusion (extracellular to periplasm), no gene assigned.
- Fumarate [extracellular space] ⇌ Fumarate [periplasm]. Fumarate transport via diffusion (extracellular to periplasm), no gene assigned.
- D-Galactarate [extracellular space] ⇌ D-Galactarate [periplasm]. D-galactarte transport via diffusion (extracellular to periplasm), no gene assigned.
- D-Glucarate [extracellular space] ⇌ D-Glucarate [periplasm]. D-glucarate transport via diffusion (extracellular to periplasm), no gene assigned.
- D-Glucose [extracellular space] ⇌ D-Glucose [periplasm]. Glucose transport via diffusion (extracellular to periplasm), no gene assigned.
- L-Glutamine [extracellular space] ⇌ L-Glutamine [periplasm]. L-glutamine transport via diffusion (extracellular to periplasm), no gene assigned.
- Glycine betaine [extracellular space] ⇌ Glycine betaine [periplasm]. Glycine betaine transport via diffusion (extracellular to periplasm), no gene assigned.
- (R)-Glycerate [extracellular space] ⇌ (R)-Glycerate [periplasm]. D-glycerate transport via diffusion (extracellular to periplasm), no gene assigned.
- Glycolate [extracellular space] ⇌ Glycolate [periplasm]. Glycolate transport via diffusion (extracellular to periplasm), no gene assigned.
- H2O [extracellular space] ⇌ H2O [periplasm]. H2O transport via diffusion (extracellular to periplasm), spontaneous (no gene).
- 3-hydroxycinnamic acid [extracellular space] ⇌ 3-hydroxycinnamic acid [periplasm]. 3-hydroxycinnamic acid transport via diffusion (extracellular to periplasm), no gene assigned.
- Hg2+ [extracellular space] ⇌ Hg2+ [periplasm]. Mercury (Hg+2) transport via diffusion (extracellular to periplasm), no gene assigned.
- L-Histidine [extracellular space] ⇌ L-Histidine [periplasm]. L-histidine transport via diffusion (extracellular to periplasm), no gene assigned.
- 3-(3-hydroxy-phenyl)propionate [extracellular space] ⇌ 3-(3-hydroxy-phenyl)propionate [periplasm]. 3-(3-hydroxyphenyl)propionate transport via diffusion (extracellular to periplasm), no gene assigned.
- Isethionic acid [extracellular space] ⇌ Isethionic acid [periplasm]. Isethionate transport via diffusion (extracellular to periplasm), no gene assigned.
- L-Malate [extracellular space] ⇌ L-Malate [periplasm]. Malate transport via diffusion (extracellular to periplasm), no gene assigned.
- Magnesium [extracellular space] ⇌ Magnesium [periplasm]. Magnesium (Mg+2) transport via diffusion (extracellular to periplasm), no gene assigned.
- Mn2+ [extracellular space] ⇌ Mn2+ [periplasm]. Manganese (Mn+2) transport via diffusion (extracellular to periplasm), no gene assigned.
- Methanesulfonate [extracellular space] ⇌ Methanesulfonate [periplasm]. Methanesulfonate transport via diffusion (extracellular to periplasm), no gene assigned.
- Ammonium [extracellular space] ⇌ Ammonium [periplasm]. Ammonia transport via diffusion (extracellular to periplasm), spontaneous (no gene).
- Nickel [extracellular space] ⇌ Nickel [periplasm]. Nickel transport via diffusion (extracellular to periplasm), no gene assigned.
- Oxaloacetate [extracellular space] ⇌ Oxaloacetate [periplasm]. Oxaloacetate transport via diffusion extracellular to periplasm (EC 5.3.2.2), no gene assigned.
- Octanoate (n-C8:0) [extracellular space] ⇌ Octanoate (n-C8:0) [periplasm]. Octanoate transport via diffusion (extracellular to periplasm), no gene assigned.
- Orotate [extracellular space] ⇌ Orotate [periplasm]. Orotate transport via diffusion (extracellular to periplasm), no gene assigned.
- L-Prolinylglycine [extracellular space] ⇌ L-Prolinylglycine [periplasm]. L-Prolinylglycine transport via diffusion (extracellular to periplasm), no gene assigned.
- D-Ribose [extracellular space] ⇌ D-Ribose [periplasm]. Ribose transport via diffusion (extracellular to periplasm), no gene assigned.
- Shikimate [extracellular space] ⇌ Shikimate [periplasm]. Shikimate transport via diffusion (extracellular to periplasm), no gene assigned.
- Spermidine [extracellular space] ⇌ Spermidine [periplasm]. Spermidine transport via diffusion (extracellular to periplasm), no gene assigned.
- Succinate [extracellular space] ⇌ Succinate [periplasm]. Succinate transport via diffusion (extracellular to periplasm), no gene assigned.
- Sulfoacetate [extracellular space] ⇌ Sulfoacetate [periplasm]. Sulfoaceate transport via diffusion (extracellular to periplasm), no gene assigned.
- Uracil [extracellular space] ⇌ Uracil [periplasm]. Uracil transport via diffusion (extracellular to periplasm), no gene assigned.
- Zinc [extracellular space] ⇌ Zinc [periplasm]. Zinc (Zn+2) transport via diffusion (extracellular to periplasm), no gene assigned.